Ligand: LGALS8
Organism: Pan troglodytes

Receptors in cell-cell communication lists:
- ALCAM: listed by ConnectomeDB2025; inferred from the human pair; PMID 20876211
- ITGA3: listed by ConnectomeDB2025; inferred from the human pair; PMID 10852818
- ITGA6: listed by ConnectomeDB2025; inferred from the human pair; PMID 10852818
- ITGB1: listed by ConnectomeDB2025; inferred from the human pair; PMID 10852818
- LILRB4: listed by ConnectomeDB2025; inferred from the human pair; PMID 38232701
- PDPN: listed by ConnectomeDB2025; inferred from the human pair; PMID 19268462